# Th17 cell differentiation - Muntiacus reevesi (Reeves' muntjac)
KEGG pathway mree04659
Organism: Muntiacus reevesi (Reeves' muntjac) (Eukaryotes > Animals > Mammals > Artiodactyla)
The steps and any description are KEGG's general ones. This genome's genes are matched to them by orthology.
Class: Organismal Systems > Immune system

## Interactions and regulation (reference wiring, genes placed by orthology)
- Key: -> activation, -| inhibition, => induced expression, =| repressed expression, --- binding, -+- dissociation, ..> indirect effect, -/- lost interaction, ... state change.
- IL1B -> IL1R1/IL1RAP
- IL1R1/IL1RAP -> MAPK13 group (MAPK13, MAPK14, MAPK11, MAPK12); MTOR (indirect effect)
- MTOR => IRF4/136159498 [IRF4]; RORC; RORA (indirect effect)
- MAPK13 group => IRF4/136159498 [IRF4]; RORC; RORA (indirect effect)
- TGFB1 -> TGFBR1/TGFBR2
- TGFBR1/TGFBR2 -> SMAD2/SMAD3/SMAD4
- SMAD2/SMAD3/SMAD4 => RORC; RORA; IL23R/IL12RB1
- IL21 -> the complex of JAK1/JAK3 + IL21R/IL2RG
- IL6 -> the complex of JAK1/JAK2 + IL6R/IL6ST
- IL23A -> the complex of JAK2 + TYK2 + IL23R/IL12RB1
- IL21R/IL2RG -> STAT3
- STAT3 => RORC; RORA; HIF1A; IL23R/IL12RB1; IL17A; IL17F; IL21; IL22
- IL6R/IL6ST -> STAT3
- IL23R/IL12RB1 -> STAT3
- CD4 --- LCK
- LCK -> ZAP70
- ZAP70 -> LAT
- LAT -> PLCG1
- LAT -> MAPK1/MAPK3; MAPK13 group; MAPK10/MAPK9/MAPK8 (indirect effect)
- PLCG1 -> D-myo-Inositol 1,4,5-trisphosphate; Diacylglycerol
- Diacylglycerol -> PRKCQ
- MAPK13 group -> JUN (phosphorylation)
- MAPK1/MAPK3 -> FOS (phosphorylation)
- MAPK10/MAPK9/MAPK8 -> JUN (phosphorylation)
- Calcium cation -> PPP3CA group (PPP3CA, PPP3CB, PPP3CC, PPP3R1, PPP3R2)
- PPP3CA group -> NFATC2/NFATC1/NFATC3 (dephosphorylation)
- NFATC2/NFATC1/NFATC3 => IL17A; IL17F; IL21; IL22
- the complex of HSP90AA1/HSP90AB1 + AHR -> IL17A; IL17F; IL21; IL22 (indirect effect)
- the complex of RORC + RORA => IL17A; IL17F; IL21; IL22
- the complex of CD3E + CD3G + CD3D + CD247 --- ZAP70
- CHUK/IKBKB/IKBKG phosphorylates NFKBIB/NFKBIA/NFKBIE
- IL4 -> the complex of JAK1/JAK3 + IL4R/IL2RG
- IL4R/IL2RG -> STAT6
- IL27/EBI3 -> the complex of JAK1/JAK2 + TYK2
- IFNG -> the complex of JAK1/JAK2 + IFNGR1/IFNGR2
- IFNGR1/IFNGR2 -> STAT1
- STAT1 => TBX21
- TBX21 -| RUNX1
- RUNX1 => RORC
- SMAD2/SMAD3/SMAD4 => FOXP3
- IL2 -> the complex of JAK1/JAK3 + IL2RA/IL2RB/IL2RG
- Retinoate -> the complex of RARA + RXRA/RXRB/RXRG (indirect effect)
- the complex of RARA + RXRA/RXRB/RXRG => FOXP3
- IL2RA/IL2RB/IL2RG -> 136150041 [STAT5A]/136150042 [STAT5B]
- 136150041 [STAT5A]/136150042 [STAT5B] => FOXP3
- FOXP3 --- RUNX1
- FOXP3 -| RORC
- RORC => IL17A; IL17F; IL21; IL22

## Genes
- PLCG1 (136159600): phosphatidylinositol phospholipase C, gamma-1 [K01116; EC 3.1.4.11]
- NFKB1 (136148014): nuclear factor NF-kappa-B p105 subunit [K02580]
- NFKBIB (136161311): NF-kappa-B inhibitor beta [K02581]
- HSP90AA1 (136147087): (RefSeq) heat shock protein HSP 90-alpha [K04079]
- HSP90AB1 (136151054): (RefSeq) heat shock protein HSP 90-beta [K04079]
- PPP3CA (136147782): serine/threonine-protein phosphatase 2B catalytic subunit [K04348; EC 3.1.3.16]
- PPP3CB (136159867): serine/threonine-protein phosphatase 2B catalytic subunit [K04348; EC 3.1.3.16]
- PPP3CC (136176916): serine/threonine-protein phosphatase 2B catalytic subunit [K04348; EC 3.1.3.16]
- MAPK1 (136145840): (RefSeq) mitogen-activated protein kinase 1 isoform X1 [K04371; EC 2.7.11.24]
- MAPK3 (136160648): (RefSeq) mitogen-activated protein kinase 3 [K04371; EC 2.7.11.24]
- FOS (136172015): proto-oncogene protein c-fos [K04379]
- IL1R1 (136164554): interleukin 1 receptor type I [K04386]
- TGFBR2 (136166538): TGF-beta receptor type-2 [K04388; EC 2.7.11.30]
- MAPK10 (136152807): mitogen-activated protein kinase 8/9/10 (c-Jun N-terminal kinase) [K04440; EC 2.7.11.24]
- MAPK9 (136155485): mitogen-activated protein kinase 8/9/10 (c-Jun N-terminal kinase) [K04440; EC 2.7.11.24]
- MAPK8 (136159918): mitogen-activated protein kinase 8/9/10 (c-Jun N-terminal kinase) [K04440; EC 2.7.11.24]
- MAPK13 (136151288): p38 MAP kinase [K04441; EC 2.7.11.24]
- MAPK14 (136151773): p38 MAP kinase [K04441; EC 2.7.11.24]
- MAPK11 (136160594): p38 MAP kinase [K04441; EC 2.7.11.24]
- MAPK12 (136175484): p38 MAP kinase [K04441; EC 2.7.11.24]
- NFATC1 (136166227): nuclear factor of activated T-cells, cytoplasmic 1 [K04446]
- JAK2 (136148559): Janus kinase 2 [K04447; EC 2.7.10.2]
- JUN (136151139): transcription factor AP-1 [K04448]
- CHUK (136160045): inhibitor of nuclear factor kappa-B kinase subunit alpha [K04467; EC 2.7.11.10]
- SMAD2 (136166452): mothers against decapentaplegic homolog 2 [K04500]
- SMAD4 (136166473): mothers against decapentaplegic homolog 4 [K04501]
- IL1B (136162876): interleukin 1 beta [K04519]
- TGFBR1 (136148701): TGF-beta receptor type-1 [K04674; EC 2.7.11.30]
- IFNG (136166154): interferon gamma [K04687]
- STAT3 (136150036): signal transducer and activator of transcription 3 [K04692]
- IL1RAP (136173035): interleukin 1 receptor accessory protein [K04723]
- NFKBIA (136147363): NF-kappa-B inhibitor alpha [K04734]
- RELA (136169741): transcription factor p65 [K04735]
- IL6R (136145129): interleukin 6 receptor [K05055]
- IL6ST (136146746): interleukin 6 signal transducer [K05060]
- IL12RB1 (136165313): interleukin 12 receptor beta-1 [K05063]
- IL23R (136163803): interleukin 23 receptor [K05065]
- IL2RA (136157774): interleukin 2 receptor alpha [K05068]
- IL2RB (136170774): interleukin 2 receptor beta [K05069]
- IL2RG (136153957): interleukin 2 receptor gamma [K05070]
- IL4R (136160625): interleukin 4 receptor [K05071]
- IL21R (136158526): interleukin 21 receptor [K05075]
- IFNGR1 (136165211): interferon gamma receptor 1 [K05132]
- IFNGR2 (136152375): interferon gamma receptor 2 [K05133]
- IL6 (136171080): interleukin 6 [K05405]
- IL23A (136167327): interleukin 23 subunit alpha [K05426]
- IL2 (136145870): interleukin 2 [K05429]
- IL4 (136167044): interleukin 4 [K05430]
- IL21 (136146113): interleukin 21 [K05434]
- IL22 (136166153): interleukin 22 [K05445]
- IL17A (136151715): interleukin 17A [K05489]
- IL17F (136151177): interleukin 17F [K05494]
- LCK (136163146): lymphocyte cell-specific protein tyrosine kinase [K05856; EC 2.7.10.2]
- NFKBIE (136151396): NF-kappa-B inhibitor epsilon [K05872]
- PPP3R1 (136164275): serine/threonine-protein phosphatase 2B regulatory subunit [K06268]
- PPP3R2 (136176296): serine/threonine-protein phosphatase 2B regulatory subunit [K06268]
- CD3D (136174768): T-cell surface glycoprotein CD3 delta chain [K06450]
- CD3E (136174709): T-cell surface glycoprotein CD3 epsilon chain [K06451]
- CD3G (136174592): T-cell surface glycoprotein CD3 gamma chain [K06452]
- CD247 (136176065): (RefSeq) T-cell surface glycoprotein CD3 zeta chain [K06453]
- CD4 (136160095): T-cell surface glycoprotein CD4 [K06454]
- 136151031: HLA class II histocompatibility antigen, DM alpha chain isoform X1 [K06752]
- 136151183: DLA class II histocompatibility antigen, DR-1 beta chain-like [K06752]
- 136151258: HLA class II histocompatibility antigen, DO beta chain [K06752]
- 136151274: HLA class II histocompatibility antigen, DO alpha chain-like isoform X1 [K06752]
- 136151290: DLA class II histocompatibility antigen, DR-1 beta chain-like [K06752]
- 136151293: SLA class II histocompatibility antigen, DQ haplotype D alpha chain-like [K06752]
- 136151472: HLA class II histocompatibility antigen, DM beta chain [K06752]
- 136151520: boLa class II histocompatibility antigen, DQB*0101 beta chain-like [K06752]
- 136151522: boLa class II histocompatibility antigen, DQB*0101 beta chain [K06752]
- 136151523: SLA class II histocompatibility antigen, DQ haplotype D alpha chain-like [K06752]
- 136151524: HLA class II histocompatibility antigen, DQ alpha 2 chain-like [K06752]
- 136151568: HLA class II histocompatibility antigen, DR alpha chain [K06752]
- 136151796: DLA class II histocompatibility antigen, DR-1 beta chain-like [K06752]
- 136151844: HLA class II histocompatibility antigen, DQ beta 1 chain-like [K06752]
- MTOR (136168380): serine/threonine-protein kinase mTOR [K07203; EC 2.7.11.1]
- IKBKB (136176458): inhibitor of nuclear factor kappa-B kinase subunit beta [K07209; EC 2.7.11.10]
- IKBKG (136154009): inhibitor of nuclear factor kappa-B kinase subunit gamma [K07210]
- ZAP70 (136163031): tyrosine-protein kinase ZAP-70 [K07360; EC 2.7.10.2]
- LAT (136158528): linker for activation of T cells family member 1 [K07362]
- HIF1A (136171936): hypoxia-inducible factor 1 alpha [K08268]
- RUNX1 (136173059): runt-related transcription factor 1 [K08367]
- RXRA (136163616): retinoid X receptor alpha [K08524]
- RXRB (136151058): retinoid X receptor beta [K08525]
- RXRG (136160761): retinoid X receptor gamma [K08526]
- RARA (136149425): retinoic acid receptor alpha [K08527]
- RORA (136171515): RAR-related orphan receptor alpha [K08532]
- RORC (136145587): RAR-related orphan receptor gamma [K08534]
- AHR (136170812): aryl hydrocarbon receptor [K09093]
- IRF4 (136151434): interferon regulatory factor 4 [K09445]
- 136159498: interferon regulatory factor 4 [K09445]
- FOXP3 (136153625): forkhead box P3 [K10163]
- TBX21 (136149699): T-box protein 21 [K10166]
- JAK1 (136150785): Janus kinase 1 [K11217; EC 2.7.10.2]
- JAK3 (136165333): Janus kinase 3 [K11218; EC 2.7.10.2]
- TYK2 (136155722): non-receptor tyrosine-protein kinase TYK2 [K11219; EC 2.7.10.2]
- STAT1 (136165051): signal transducer and activator of transcription 1 [K11220]
- 136150041: signal transducer and activator of transcription 5A [K11223]
- 136150042: signal transducer and activator of transcription 5B [K11224]
- STAT6 (136167304): signal transducer and activator of transcription 6 [K11225]
- TGFB1 (136161363): transforming growth factor beta-1 [K13375]
- NFATC2 (136159698): nuclear factor of activated T-cells, cytoplasmic 2 [K17332]
- NFATC3 (136161099): nuclear factor of activated T-cells, cytoplasmic 3 [K17333]
- PRKCQ (136159124): novel protein kinase C theta type [K18052; EC 2.7.11.13]
- IL27 (136160643): interleukin 27 subunit alpha [K22629]
- SMAD3 (136171434): mothers against decapentaplegic homolog 3 [K23605]
- EBI3 (136166818): interleukin 27 subunit beta [K24476]
